# Protein export - Paracoccus kondratievae
KEGG pathway pkd03060
Organism: Paracoccus kondratievae (Prokaryotes > Bacteria > Alphaproteobacteria > Paracoccus)
Genes are placed on KEGG's reference pathway by orthology. The organism may not use every step.
Class: Genetic Information Processing > Folding, sorting and degradation

[Genes]
* ffs (F8A10_06520): signal recognition particle 4.5S RNA [K01983]
* secA (F8A10_09860): preprotein translocase subunit SecA [K03070; EC 7.4.2.8]
* secB (F8A10_11145): protein-export chaperone SecB [K03071]
* secD (F8A10_11250): protein translocase subunit SecD [K03072]
* secE (F8A10_09135): preprotein translocase subunit SecE [K03073]
* secF (F8A10_11245): protein translocase subunit SecF [K03074]
* secG (F8A10_05840): preprotein translocase subunit SecG [K03075]
* secY (F8A10_08950): preprotein translocase subunit SecY [K03076]
* lepB (F8A10_16550): signal peptidase I [K03100; EC 3.4.21.89]
* F8A10_10815: signal peptidase II [K03101; EC 3.4.23.36]
* F8A10_08020: signal recognition particle protein [K03106; EC 3.6.5.4]
* ftsY (F8A10_07345): signal recognition particle-docking protein FtsY [K03110]
* F8A10_05040: sec-independent translocation protein MttA [K03116]
* tatB (F8A10_05045): twin-arginine translocase subunit TatB [K03117]
* tatC (F8A10_05050): twin-arginine translocase subunit TatC [K03118]
* yajC (F8A10_11255): preprotein translocase subunit YajC [K03210]
* yidC (F8A10_04895): membrane protein insertase YidC [K03217]
